Organism: Bacteroides faecium. Proteins placed by automatic annotation (unreviewed entries).

Member: glucuronate isomerase (EC 5.3.1.12). Genes: uxaC (BacF7301_18500, A0A6H0KRJ0)
  D-glucuronate = D-fructuronate [RHEA:13049]
  aldehydo-D-galacturonate = keto-D-tagaturonate [RHEA:27702]
Member: tagaturonate reductase (EC 1.1.1.58). Genes: uxaB (BacF7301_18490, A0A6H0KU50)
  D-altronate + NAD(+) = keto-D-tagaturonate + NADH + H(+) [RHEA:17813]
Member: mannonate dehydratase (EC 4.2.1.8). Genes: uxuA (BacF7301_21995, A0A6H0KTM2), uxuA (BacF7301_14475, A0A6H0KWT4)
  D-mannonate = 2-dehydro-3-deoxy-D-gluconate + H2O [RHEA:20097]

Pathway: pentose and glucuronate interconversion (carbohydrate metabolism) in Bacteroides faecium.
